A KEGG organism pathway
Organism: Frankia alni (Prokaryotes > Bacteria > Actinomycetota > Frankia)
The steps and any description are KEGG's general ones. This genome's genes are matched to them by orthology.

## Reaction sequence 1
Step 1: L-Methionine => S-Adenosyl-L-methionine. Orthophosphate + Diphosphate + S-Adenosyl-L-methionine <=> ATP + L-Methionine + H2O (R00177, EC 2.5.1.6). Catalysed by S-adenosylmethionine synthetase: metK (FRAAL4932), metK (FRAAL5227).
Step 2: S-Adenosyl-L-methionine => S-Adenosyl-L-homocysteine. S-Adenosyl-L-methionine + DNA cytosine <=> S-Adenosyl-L-homocysteine + 5-Methylcytosine in DNA (R04858, EC 2.1.1.37). Catalysed by DNA (cytosine-5)-methyltransferase 1: FRAAL0689.
Step 3: S-Adenosyl-L-homocysteine => L-Homocysteine. S-Adenosyl-L-homocysteine + H2O <=> Adenosine + L-Homocysteine (R00192, EC 3.13.2.1). Catalysed by adenosylhomocysteinase: ahcY (FRAAL1283), ahcY (FRAAL6781).
Step 4: L-Serine + L-Homocysteine => L-Cystathionine. L-Serine + L-Homocysteine <=> L-Cystathionine + H2O (R01290, EC 4.2.1.22). Catalysed by cystathionine beta-synthase: cysM (FRAAL0784).

## Reaction sequence 2
Step 1: L-Serine <=> O-Acetyl-L-serine. L-Serine + Acetyl-CoA <=> O-Acetyl-L-serine + CoA (R00586, EC 2.3.1.30). Catalysed by serine O-acetyltransferase: cysE (FRAAL3351), FRAAL6257.
Step 2: O-Acetyl-L-serine + Hydrogen sulfide => L-Cysteine. O-Acetyl-L-serine + Hydrogen sulfide <=> L-Cysteine + Acetate (R00897, EC 2.5.1.47). Catalysed by cysteine synthase: cysK (FRAAL3350), FRAAL3176.

## Reaction sequence 3 (genes listed for only part of it)
Step 1: L-Aspartate => 4-Phospho-L-aspartate. ATP + L-Aspartate <=> ADP + 4-Phospho-L-aspartate (R00480, EC 2.7.2.4). Catalysed by aspartate kinase: ask (FRAAL0605), FRAAL2411.
Step 2: 4-Phospho-L-aspartate => L-Aspartate 4-semialdehyde. L-Aspartate 4-semialdehyde + Orthophosphate + NADP+ <=> 4-Phospho-L-aspartate + NADPH + H+ (R02291, EC 1.2.1.11). Catalysed by aspartate-semialdehyde dehydrogenase: asd (FRAAL0604), asd-like (FRAAL2412).
Step 3: L-Aspartate 4-semialdehyde <=> L-Homoserine. L-Homoserine + NAD+ <=> L-Aspartate 4-semialdehyde + NADH + H+ (R01773, EC 1.1.1.3). Catalysed by homoserine dehydrogenase: hom (FRAAL5951). Alternatively: L-Homoserine + NADP+ <=> L-Aspartate 4-semialdehyde + NADPH + H+ (R01775, EC 1.1.1.3). Catalysed by homoserine dehydrogenase: hom.
Step 4: L-Homoserine <=> O-Succinyl-L-homoserine. Succinyl-CoA + L-Homoserine <=> CoA + O-Succinyl-L-homoserine (R01777, EC 2.3.1.46). Catalysed by homoserine O-acetyltransferase/O-succinyltransferase: metX (FRAAL4363).
Step 5: O-Succinyl-L-homoserine => L-Cystathionine. O-Succinyl-L-homoserine + L-Cysteine <=> L-Cystathionine + Succinate (R03260, EC 2.5.1.48). Catalysed by cystathionine gamma-synthase: metB (FRAAL0783).
Step 6: From the product of step 3: L-Homoserine => O-Phospho-L-homoserine. ATP + L-Homoserine <=> ADP + O-Phospho-L-homoserine (R01771, EC 2.7.1.39). Catalysed by homoserine kinase: thrB (FRAAL5949).
Step 7: O-Phospho-L-homoserine => L-Cystathionine. Reaction R13363. No gene is listed for this step.
Step 8: L-Cystathionine => L-Homocysteine. Reaction R01286. No gene is listed for this step.
Step 9: L-Homocysteine => L-Methionine. 5-Methyltetrahydrofolate + L-Homocysteine <=> Tetrahydrofolate + L-Methionine (R00946, EC 2.1.1.13). Catalysed by 5-methyltetrahydrofolate--homocysteine methyltransferase: metH (FRAAL0172).

## Reaction sequence 4 (genes listed for only part of it)
Step 1: L-Methionine => S-Adenosyl-L-methionine. Reaction R00177 (metK), as in step 1 of reaction sequence 1.
Step 2: S-Adenosyl-L-methionine => S-Adenosylmethioninamine. Reaction R00178. No gene is listed for this step.
Step 3: S-Adenosylmethioninamine => 5'-Methylthioadenosine. Reaction R01920. No gene is listed for this step.
Step 4: 5'-Methylthioadenosine => 5-Methylthio-D-ribose. 5'-Methylthioadenosine + H2O <=> Adenine + 5-Methylthio-D-ribose (R01401, EC 3.2.2.9). Catalysed by adenosylhomocysteine nucleosidase: conserved hypothetical protein (FRAAL3911).
Step 5: 5-Methylthio-D-ribose => S-Methyl-5-thio-D-ribose 1-phosphate. Reaction R04143. No gene is listed for this step.
  Alternative to steps 4-5: 5'-Methylthioadenosine => S-Methyl-5-thio-D-ribose 1-phosphate. 5'-Methylthioadenosine + Orthophosphate <=> Adenine + S-Methyl-5-thio-D-ribose 1-phosphate (R01402, EC 2.4.2.28). Catalysed by purine-nucleoside/S-methyl-5'-thioadenosine phosphorylase / adenosine deaminase: FRAAL2201.
Step 6: S-Methyl-5-thio-D-ribose 1-phosphate <=> S-Methyl-5-thio-D-ribulose 1-phosphate (R04420, EC 5.3.1.23). Catalysed by methylthioribose-1-phosphate isomerase: mtnA (FRAAL1411).
Step 7: S-Methyl-5-thio-D-ribulose 1-phosphate => 2,3-Diketo-5-methylthiopentyl-1-phosphate. S-Methyl-5-thio-D-ribulose 1-phosphate <=> 2,3-Diketo-5-methylthiopentyl-1-phosphate + H2O (R07392, EC 4.2.1.109). Catalysed by methylthioribulose-1-phosphate dehydratase: FRAAL1412.
Step 8: 2,3-Diketo-5-methylthiopentyl-1-phosphate => 2-Hydroxy-3-keto-5-methylthiopentenyl-1-phosphate. Reaction R07393. No gene is listed for this step.
Step 9: 2-Hydroxy-3-keto-5-methylthiopentenyl-1-phosphate => 1,2-Dihydroxy-5-(methylthio)pent-1-en-3-one. Reaction R07394. No gene is listed for this step.
  Alternative to steps 8-9: 2,3-Diketo-5-methylthiopentyl-1-phosphate => 1,2-Dihydroxy-5-(methylthio)pent-1-en-3-one. 2,3-Diketo-5-methylthiopentyl-1-phosphate + H2O <=> 1,2-Dihydroxy-5-(methylthio)pent-1-en-3-one + Orthophosphate (R07395, EC 3.1.3.77). Catalysed by enolase-phosphatase E1: masA (FRAAL1409).
Step 10: 1,2-Dihydroxy-5-(methylthio)pent-1-en-3-one => 4-Methylthio-2-oxobutanoic acid. 1,2-Dihydroxy-5-(methylthio)pent-1-en-3-one + Oxygen <=> 4-Methylthio-2-oxobutanoic acid + Formate (R07364, EC 1.13.11.54). Catalysed by 1,2-dihydroxy-3-keto-5-methylthiopentene dioxygenase: FRAAL1410.
Step 11: 4-Methylthio-2-oxobutanoic acid => L-Methionine. Reaction R07396 or R12507. No gene is listed for this step.

## Further reactions
  S-Adenosyl-L-homocysteine => S-Ribosyl-L-homocysteine. S-Adenosyl-L-homocysteine + H2O <=> S-Ribosyl-L-homocysteine + Adenine (R00194, EC 3.2.2.9). Catalysed by adenosylhomocysteine nucleosidase: conserved hypothetical protein.
  Methanethiol => L-Methionine. O-Acetyl-L-homoserine + Methanethiol <=> L-Methionine + Acetate (R00651, EC 2.5.1.49). Catalysed by O-acetylhomoserine (thiol)-lyase: FRAAL4362, metY (FRAAL4842).
  5'-Methylthioadenosine => 5'-S-Methyl-5'-thioinosine. 5'-Methylthioadenosine + H2O <=> 5'-S-Methyl-5'-thioinosine + Ammonia (R09660, EC 3.5.4.31). Catalysed by 5-methylthioadenosine/S-adenosylhomocysteine deaminase: FRAAL4358.
  1,2-Dihydroxy-5-(methylthio)pent-1-en-3-one => 3-(Methylthio)propanoate. 1,2-Dihydroxy-5-(methylthio)pent-1-en-3-one + Oxygen <=> 3-(Methylthio)propanoate + Formate + CO (R07363, EC 1.13.11.53). Catalysed by 1,2-dihydroxy-3-keto-5-methylthiopentene dioxygenase: FRAAL1410.
  S-Inosyl-L-homocysteine => S-Adenosyl-L-homocysteine. S-Adenosyl-L-homocysteine + H2O <=> S-Inosyl-L-homocysteine + Ammonia (R00193, EC 3.5.4.28). Catalysed by 5-methylthioadenosine/S-adenosylhomocysteine deaminase: FRAAL4358.
  L-Homoserine => O-Acetyl-L-homoserine. Acetyl-CoA + L-Homoserine <=> CoA + O-Acetyl-L-homoserine (R01776, EC 2.3.1.31). Catalysed by homoserine O-acetyltransferase/O-succinyltransferase: metX.
  O-Acetyl-L-homoserine => L-Homocysteine. O-Acetyl-L-homoserine + Hydrogen sulfide <=> L-Homocysteine + Acetate (R01287, EC 2.5.1.49). Catalysed by O-acetylhomoserine (thiol)-lyase: FRAAL4362, metY.
  O-Acetyl-L-homoserine => L-Homocysteine. O-Acetyl-L-homoserine + Thiosulfate + Thioredoxin + H+ <=> L-Homocysteine + Sulfite + Thioredoxin disulfide + Acetate (R02026). Catalysed by cystathionine gamma-synthase: metB; O-acetylhomoserine (thiol)-lyase: FRAAL4362, metY.
  O-Acetyl-L-homoserine => L-Cystathionine. O-Acetyl-L-homoserine + L-Cysteine <=> L-Cystathionine + Acetate (R03217, EC 2.5.1.48). Catalysed by cystathionine gamma-synthase: metB.
  O-Succinyl-L-homoserine => 2-Oxobutanoate. O-Succinyl-L-homoserine + H2O <=> 2-Oxobutanoate + Succinate + Ammonia (R00999, EC 2.5.1.48). Catalysed by cystathionine gamma-synthase: metB.
  2-Oxobutanoate <=> (S)-2-Aminobutanoate. (S)-2-Aminobutanoate + 2-Oxoglutarate <=> 2-Oxobutanoate + L-Glutamate (R10991, EC 2.6.1.42). Catalysed by branched-chain amino acid aminotransferase: FRAAL4661, ilvE (FRAAL5842).
  (S)-2-Aminobutanoate => gamma-L-Glutamyl-L-2-aminobutyrate. ATP + L-Glutamate + (S)-2-Aminobutanoate <=> ADP + Orthophosphate + gamma-L-Glutamyl-L-2-aminobutyrate (R10993, EC 6.3.2.2). Catalysed by glutamate---cysteine ligase: gshA (FRAAL6840).
  O-Succinyl-L-homoserine => L-Homocysteine. O-Succinyl-L-homoserine + Hydrogen sulfide <=> L-Homocysteine + Succinate (R01288, EC 2.5.1.48). Catalysed by cystathionine gamma-synthase: metB.
  L-Cysteine <=> Pyruvate. L-Cysteine + H2O <=> Hydrogen sulfide + Pyruvate + Ammonia (R00782, EC 4.4.1.28). Catalysed by L-cysteine desulfidase: FRAAL3176.
  3-Sulfino-L-alanine => 3-Sulfinylpyruvate. 3-Sulfino-L-alanine + 2-Oxoglutarate <=> 3-Sulfinylpyruvate + L-Glutamate (R02619, EC 2.6.1.1). Catalysed by aspartate aminotransferase: aspC (FRAAL1062).
  Mercaptopyruvate => Pyruvate. Mercaptopyruvate + Thioredoxin <=> Hydrogen sulfide + Pyruvate + Thioredoxin disulfide (R03105, EC 2.8.1.2). Catalysed by thiosulfate/3-mercaptopyruvate sulfurtransferase: FRAAL0943, FRAAL3862, sseA (FRAAL5355).
  L-Cysteine <=> Mercaptopyruvate. L-Cysteine + 2-Oxoglutarate <=> Mercaptopyruvate + Glutamate (R00896, EC 2.6.1.1). Catalysed by aspartate aminotransferase: aspC.
  L-Cysteate <=> 3-Sulfopyruvate. L-Cysteate + 2-Oxoglutarate <=> 3-Sulfopyruvate + L-Glutamate (R02433, EC 2.6.1.1). Catalysed by aspartate aminotransferase: aspC.
  O-Phospho-L-serine <=> 3-Phosphonooxypyruvate. O-Phospho-L-serine + 2-Oxoglutarate <=> 3-Phosphonooxypyruvate + L-Glutamate (R04173, EC 2.6.1.52). Catalysed by phosphoserine aminotransferase: serC (FRAAL0110).
  3-Phosphonooxypyruvate <=> 3-Phospho-D-glycerate. 3-Phospho-D-glycerate + NAD+ <=> 3-Phosphonooxypyruvate + NADH + H+ (R01513, EC 1.1.1.95). Catalysed by D-3-phosphoglycerate dehydrogenase / 2-oxoglutarate reductase: serA (FRAAL5848), FRAAL6376.
  O-Phospho-L-serine => L-Cysteine. O-Phospho-L-serine + Hydrogen sulfide <=> L-Cysteine + Orthophosphate (R07274, EC 2.5.1.47). Catalysed by cysteine synthase: cysK, FRAAL3176.
  (2R)-3-Sulfolactate <=> 3-Sulfopyruvate. (2R)-3-Sulfolactate + NAD+ <=> 3-Sulfopyruvate + NADH + H+ (R07136, EC 1.1.1.37). Catalysed by malate dehydrogenase: mdh (FRAAL5612).

The pathway described above: Cysteine and methionine metabolism - Frankia alni
KEGG pathway fal00270
Class: Metabolism > Amino acid metabolism

## Modules complete in this genome
  Cysteine biosynthesis, serine => cysteine (M00021)
  Methionine degradation (M00035)
